# Solute transport > carrier-mediated transport > glycerate:glycolate transporter (PLGG1)

Organism: Physcomitrium patens
Source: MapMan bin assignment (PLAZA 5.0)

Genes assigned to this bin (2):
- LOC112288579 (plastidal glycolate/glycerate translocator 1, chloroplastic)
- LOC112281262 (plastidal glycolate/glycerate translocator 1, chloroplastic)

Identifier: 24.2.18
Parent bin: Solute transport > carrier-mediated transport
